AGORA2 Prevotella denticola CRIS 18C A: Purine synthesis
Organism: Prevotella denticola CRIS 18C A
12 reactions and 12 genes.
Reactions are grouped by the subsystem they have in other AGORA2 strains.

- N6-(1,2-Dicarboxyethyl)-AMP ⇌ AMP + Fumarate in the cytoplasm. adenylsuccinate lyase (EC 4.3.2.2), encoded by WP_004351330.1 or HMPREF9303_RS00190 or HMPREF9303_RS00190 or WP_004351330.1.
- (S)-2-[5-Amino-1-(5-phospho-D-ribosyl)imidazole-4-carboxamido]succinate ⇌ 5-Amino-1-(5-Phospho-D-ribosyl)imidazole-4-carboxamide + Fumarate in the cytoplasm. adenylosuccinate lyase (EC 4.3.2.2), encoded by WP_004351330.1 or HMPREF9303_RS00190 or HMPREF9303_RS00190 or WP_004351330.1.
- 10-Formyltetrahydrofolate + 5-Amino-1-(5-Phospho-D-ribosyl)imidazole-4-carboxamide ⇌ 5-Formamido-1-(5-phospho-D-ribosyl)imidazole-4-carboxamide + 5,6,7,8-Tetrahydrofolate in the cytoplasm. Phosphoribosylaminoimidazolecarboxamide Formyltransferase (EC 2.1.2.3), encoded by 944557.3.1677_12.peg.
- Water + IMP ⇌ 5-Formamido-1-(5-phospho-D-ribosyl)imidazole-4-carboxamide in the cytoplasm. IMP Cyclohydrolase (EC 2.1.2.3, 3.5.4.10), encoded by 944557.3.1677_12.peg.
- L-glutamine + Water + 5-Phospho-alpha-D-ribose 1-diphosphate → L-glutamate + Diphosphate + 5-Phospho-beta-D-ribosylamine in the cytoplasm. Glutamine Phosphoribosyldiphosphate Amidotransferase (EC 2.4.2.14), encoded by 944557.3.612.peg.
- ATP + Glycine + 5-Phospho-beta-D-ribosylamine → ADP + N1-(5-Phospho-D-ribosyl)glycinamide + proton + hydrogenphosphate in the cytoplasm. phosphoribosylglycinamide synthetase (EC 6.3.4.13), encoded by 944557.3.2513.peg.
- 10-Formyltetrahydrofolate + N1-(5-Phospho-D-ribosyl)glycinamide → N2-Formyl-N1-(5-phospho-D-ribosyl)glycinamide + proton + 5,6,7,8-Tetrahydrofolate in the cytoplasm. phosphoribosylglycinamide formyltransferase, irreversible (EC 2.1.2.2), encoded by 944557.3.553_4.peg.
- ATP + N2-Formyl-N1-(5-phospho-D-ribosyl)glycinamide + L-glutamine + Water → ADP + 2-(Formamido)-N1-(5-phospho-D-ribosyl)acetamidine + L-glutamate + proton + hydrogenphosphate in the cytoplasm. Phosphoribosylformylglycinamidine Synthase (EC 6.3.5.3), encoded by 944557.3.76_5_6.peg or 944557.3.76_5_6.peg.
- ATP + 2-(Formamido)-N1-(5-phospho-D-ribosyl)acetamidine → ADP + 5-amino-1-(5-phospho-D-ribosyl)imidazole + 2 proton + hydrogenphosphate in the cytoplasm. phosphoribosylaminoimidazole synthase (EC 6.3.3.1), encoded by 944557.3.1442_8.peg.
- 5-amino-1-(5-phospho-D-ribosyl)imidazole + ATP + Bicarbonate → 5-amino-1-(5-phospho-D-ribosyl)imidazole-4-carboxylate + ADP + proton + hydrogenphosphate in the cytoplasm. Phosphoribosylaminoimidazole carboxylase (EC 4.1.1.21), encoded by 944557.3.1890_22.peg.
- 5-amino-1-(5-phospho-D-ribosyl)imidazole-4-carboxylate + L-aspartate + ATP → (S)-2-[5-Amino-1-(5-phospho-D-ribosyl)imidazole-4-carboxamido]succinate + ADP + proton + hydrogenphosphate in the cytoplasm. phosphoribosylaminoimidazolesuccinocarboxamide synthase (EC 6.3.2.6), encoded by 944557.3.126_10.peg.
- ATP + Formate + N1-(5-Phospho-D-ribosyl)glycinamide → ADP + N2-Formyl-N1-(5-phospho-D-ribosyl)glycinamide + proton + hydrogenphosphate in the cytoplasm. GAR transformylase-T (EC 2.1.2.-), encoded by HMPREF9303_RS02625 or WP_004352206.1.

Genes: WP_004351330.1, HMPREF9303_RS00190, 944557.3.1677_12.peg, 944557.3.1890_22.peg, 944557.3.553_4.peg, HMPREF9303_RS02625, WP_004352206.1, 944557.3.612.peg, 944557.3.2513.peg, 944557.3.1442_8.peg, 944557.3.126_10.peg, 944557.3.76_5_6.peg